Organism: Paraburkholderia lycopersici. Proteins placed by automatic annotation (unreviewed entries).

Sub-pathway: D-glycero-alpha-D-manno-heptose 7-phosphate and D-glycero-beta-D-manno-heptose 7-phosphate from sedoheptulose 7-phosphate
Step 1 of 1: D-sedoheptulose-7-phosphate isomerase (EC 5.3.1.28). Genes: gmhA (SAMN05421548_101478, A0A1G6GYK5)
  2 D-sedoheptulose 7-phosphate = D-glycero-alpha-D-manno-heptose 7-phosphate + D-glycero-beta-D-manno-heptose 7-phosphate [RHEA:27489]

Pathway: D-glycero-D-manno-heptose 7-phosphate biosynthesis (carbohydrate biosynthesis) in Paraburkholderia lycopersici.
